L-cysteine biosynthesis in Modicisalibacter muralis

Class: Amino-acid biosynthesis. Proteins placed by automatic annotation (unreviewed entries).

Sub-pathway: L-cysteine from L-serine
Step 1 of 2: serine O-acetyltransferase (EC 2.3.1.30). Genes: SAMN05661010_01423 (A0A1G9JEL4)
  L-serine + acetyl-CoA = O-acetyl-L-serine + CoA [RHEA:24560]
Step 2 of 2: cysteine synthase (EC 2.5.1.47). Genes: SAMN05661010_02348 (A0A1G9M7S5)
  O-acetyl-L-serine + hydrogen sulfide = L-cysteine + acetate [RHEA:14829]
